# Cornified envelope formation - Streptomyces venezuelae
KEGG pathway sve04382
Organism: Streptomyces venezuelae (Prokaryotes > Bacteria > Actinomycetota > Streptomyces)
The steps and any description are KEGG's general ones. This genome's genes are matched to them by orthology.
Class: Organismal Systems > Development and regeneration

[Genes]
- SVEN_7349: secreted hydrolase [K01201; EC 3.2.1.45]
- SVEN_4603: Histidine ammonia-lyase [K01745; EC 4.3.1.3]
